Protein modification > protein folding
Oropetium thomaeum, MapMan bin assignment (PLAZA 5.0)

Identifier: 18.13
Parent bin: Protein modification
Child terms with annotated genes: Protein modification > protein folding > protein folding catalyst (Cyclophilin) (21); Protein modification > protein folding > protein folding catalyst (FKBP) (25); Protein modification > protein folding > nascent polypeptide chaperone (TF) (1); Protein modification > protein folding > peptidyl-prolyl isomerase (Parvulin) (4)

Protein modification > protein folding > protein folding catalyst (Cyclophilin) (21):
Ot_Chr10_g16987, Ot_Chr10_gn30054, Ot_Chr1_g04292, Ot_Chr1_gn30905, Ot_Chr1_gn31410, Ot_Chr2_g16335, Ot_Chr2_gn32100, Ot_Chr2_gn32172, Ot_Chr2_gn32229, Ot_Chr2_gn32313, Ot_Chr2_gn32525, Ot_Chr3_g19569, Ot_Chr3_gn34164, Ot_Chr4_g00417, Ot_Chr5_gn36363, Ot_Chr7_g16547, Ot_Chr7_g23005, Ot_Chr9_g02404, Ot_Chr9_g14474, Ot_Chr9_g14491, Ot_Un84_gn41125

Protein modification > protein folding > protein folding catalyst (FKBP) (25):
Ot_Chr1_g04229, Ot_Chr1_g14166, Ot_Chr1_g18299, Ot_Chr1_gn30545, Ot_Chr1_gn31268, Ot_Chr1_gn31297, Ot_Chr2_g15668, Ot_Chr2_g25303, Ot_Chr2_gn32730, Ot_Chr2_gn32954, Ot_Chr2_gn32956, Ot_Chr3_g09058, Ot_Chr3_g12761, Ot_Chr3_gn33693, Ot_Chr4_g07452, Ot_Chr4_g08048, Ot_Chr4_g19654, Ot_Chr5_g27185, Ot_Chr6_g08873, Ot_Chr6_g20776, Ot_Chr7_g10533, Ot_Chr7_g13370, Ot_Chr7_gn37734, Ot_Chr9_g14729, Ot_Un170_g27092

Protein modification > protein folding > nascent polypeptide chaperone (TF) (1):
Ot_Chr2_g16175

Protein modification > protein folding > peptidyl-prolyl isomerase (Parvulin) (4):
Ot_Chr2_gn33113, Ot_Chr6_g01980, Ot_Chr6_g23860, Ot_Chr7_gn37961
